Organism: Malus domestica
Source: MapMan bin assignment (PLAZA 5.0)

Genes assigned to this bin (2):
- MD01G1232300
- MD07G1304100

MapMan bin: Protein homeostasis > ubiquitin-proteasome system > ubiquitin-fold protein conjugation > Cullin-based ubiquitylation complexes > SKP1-CUL1-FBX (SCF) E3 ubiquitin ligase complexes > adaptor protein exchange factor (CAND1)
Identifier: 19.2.2.8.1.5
Parent bin: Protein homeostasis > ubiquitin-proteasome system > ubiquitin-fold protein conjugation > Cullin-based ubiquitylation complexes > SKP1-CUL1-FBX (SCF) E3 ubiquitin ligase complexes
